Organism: Pseudoprevotella muciniphila E39, genome GCF_003265305.2 (Bacteroidota); 11 of 15 orthologous groups of one pathway present.

- NuoB, NADH:ubiquinone oxidoreductase 20 kD subunit (chain B) or related Fe-S oxidoreductase (COG0377; EC 7.1.1.2): C7Y71_RS04905 (WP_111897275.1, 213 aa)
- NuoD, NADH:ubiquinone oxidoreductase 49 kD subunit (chain D) (COG0649; EC 7.1.1.2): C7Y71_RS04900 (WP_111897274.1, 521 aa)
- NuoK, NADH:ubiquinone oxidoreductase subunit 11 or 4L (chain K) (COG0713; EC 7.1.1.2): C7Y71_RS04880 (WP_111897270.1, 101 aa)
- NuoA, NADH:ubiquinone oxidoreductase subunit 3 (chain A) (COG0838; EC 7.1.1.2): C7Y71_RS04910 (WP_111897276.1, 120 aa)
- NuoJ, NADH:ubiquinone oxidoreductase subunit 6 (chain J) (COG0839; EC 7.1.1.2): C7Y71_RS04885 (WP_111897271.1, 171 aa)
- NuoC, NADH:ubiquinone oxidoreductase 27 kD subunit (chain C) (COG0852; EC 7.1.1.2): C7Y71_RS04900 (WP_111897274.1, 521 aa)
- NuoH, NADH:ubiquinone oxidoreductase subunit 1 (chain H) (COG1005; EC 7.1.1.2): C7Y71_RS04895 (WP_111897273.1, 361 aa)
- NuoN, NADH:ubiquinone oxidoreductase subunit 2 (chain N) (COG1007; EC 7.1.1.2): C7Y71_RS04865 (WP_111897267.1, 491 aa)
- NuoM, NADH:ubiquinone oxidoreductase subunit 4 (chain M) (COG1008; EC 7.1.1.2): C7Y71_RS04870 (WP_111897268.1, 499 aa)
- NuoL, Membrane H+-translocase/NADH:ubiquinone oxidoreductase subunit 5 (chain L)/Multisubunit Na+/H+ antiporter, MnhA subunit (COG1009; EC 7.1.1.2): C7Y71_RS04875 (WP_111897269.1, 672 aa)
- NuoI, Formate hydrogenlyase subunit 6/NADH:ubiquinone oxidoreductase 23 kD subunit (chain I) (COG1143; EC 7.1.1.2): C7Y71_RS10685 (WP_111897684.1, 1185 aa), C7Y71_RS11690 (WP_111899110.1, 75 aa)
Not found in this genome: NuoG (COG1034), NuoF (COG1894), NuoE (COG1905), NDUFA12 (COG3761)

Pathway or system: NADH dehydrogenase.
